Coenzyme A biosynthesis in Cryobacterium luteum

Class: Cofactor biosynthesis. Proteins placed by automatic annotation (unreviewed entries).

Sub-pathway: CoA from (R)-pantothenate
Step 1 of 5: pantothenate kinase (EC 2.7.1.33). Genes: coaA (E3O10_10320, A0A1H8C5V6)
  (R)-pantothenate + ATP = (R)-4'-phosphopantothenate + ADP + H(+) [RHEA:16373]
Step 3 of 5: phosphopantothenoylcysteine decarboxylase (EC 4.1.1.36); phosphopantothenate--cysteine ligase (CTP) (EC 6.3.2.5). Genes: coaBC (E3O10_05555, A0A1H8D0M2)
  N-[(R)-4-phosphopantothenoyl]-L-cysteine + H(+) = (R)-4'-phosphopantetheine + CO2 [RHEA:16793]
  (R)-4'-phosphopantothenate + L-cysteine + CTP = N-[(R)-4-phosphopantothenoyl]-L-cysteine + CMP + diphosphate + H(+) [RHEA:19397]
Step 4 of 5: pantetheine-phosphate adenylyltransferase (EC 2.7.7.3). Genes: coaD (E3O10_15120, A0A5F0D0S5)
  (R)-4'-phosphopantetheine + ATP + H(+) = 3'-dephospho-CoA + diphosphate [RHEA:19801]
Step 5 of 5: dephospho-CoA kinase (EC 2.7.1.24). Genes: coaE (E3O10_05710, A0A5F0D8J8)
  3'-dephospho-CoA + ATP = ADP + CoA + H(+) [RHEA:18245]
